# Vesicle trafficking > multi-pathway trafficking regulation > target membrane fusion

Organism: Spirodela polyrhiza
Source: MapMan bin assignment (MapMan store resource 545)

Vesicle trafficking > multi-pathway trafficking regulation > target membrane fusion > SNARE membrane fusion complexes (40):
spipo0g0047600 spipo0g0133500 spipo0g0182300 spipo10g0008300 spipo10g0015600 spipo11g0015200 spipo11g0066100 spipo13g0003200 spipo13g0004200 spipo13g0007600 spipo13g0019500 spipo13g0028500 spipo14g0004500 spipo14g0037700 spipo16g0040400 spipo17g0014400 spipo17g0021200 spipo18g0028000 spipo18g0034800 spipo21g0012500 spipo21g0031700 spipo24g0021900 spipo25g0001400 spipo2g0088700 spipo32g0011700
spipo3g0038000 spipo3g0070500 spipo3g0079200 spipo4g0027300 spipo4g0074900 spipo5g0027800 spipo5g0033000 spipo6g0007200 spipo8g0026700 spipo8g0039100 spipo8g0066900 spipo9g0006500 spipo9g0017900 spipo9g0038000 spipo9g0044000

Vesicle trafficking > multi-pathway trafficking regulation > target membrane fusion > regulation (5):
- spipo1g0027800
- spipo16g0055800
- spipo4g0034400
- spipo19g0010500
- spipo23g0036200

Identifier: 22.5.3
Parent bin: Vesicle trafficking > multi-pathway trafficking regulation
Child terms with annotated genes: Vesicle trafficking > multi-pathway trafficking regulation > target membrane fusion > SNARE membrane fusion complexes (40); Vesicle trafficking > multi-pathway trafficking regulation > target membrane fusion > regulation (5)
